Organism: Parasitella parasitica. Proteins placed by automatic annotation (unreviewed entries).

Sub-pathway: L-histidine from 5-phospho-alpha-D-ribose 1-diphosphate
Step 1 of 9: ATP phosphoribosyltransferase (EC 2.4.2.17). Genes: PARPA_01833.1 scaffold 1595 (A0A0B7MTS7), PARPA_01429.1 scaffold 1359 (A0A0B7MXV5)
  1-(5-phospho-beta-D-ribosyl)-ATP + diphosphate = 5-phospho-alpha-D-ribose 1-diphosphate + ATP [RHEA:18473]
Step 3 of 9: phosphoribosyl-AMP cyclohydrolase (EC 3.5.4.19); phosphoribosyl-ATP diphosphatase (EC 3.6.1.31); histidinol dehydrogenase (EC 1.1.1.23). Genes: PARPA_04074.1 scaffold 11400 (A0A0B7N5T0)
  1-(5-phospho-beta-D-ribosyl)-5'-AMP + H2O = 1-(5-phospho-beta-D-ribosyl)-5-[(5-phospho-beta-D-ribosylamino)methylideneamino]imidazole-4-carboxamide [RHEA:20049]
  1-(5-phospho-beta-D-ribosyl)-ATP + H2O = 1-(5-phospho-beta-D-ribosyl)-5'-AMP + diphosphate + H(+) [RHEA:22828]
  L-histidinol + 2 NAD(+) + H2O = L-histidine + 2 NADH + 3 H(+) [RHEA:20641]
Step 4 of 9: 1-(5-phosphoribosyl)-5-[(5-phosphoribosylamino)methylideneamino]imidazole-4-carboxamide isomerase (EC 5.3.1.16). Genes: PARPA_11581.1 scaffold 44482 (A0A0B7NP23)
  1-(5-phospho-beta-D-ribosyl)-5-[(5-phospho-beta-D-ribosylamino)methylideneamino]imidazole-4-carboxamide = 5-[(5-phospho-1-deoxy-D-ribulos-1-ylimino)methylamino]-1-(5-phospho-beta-D-ribosyl)imidazole-4-carboxamide [RHEA:15469]
Step 5 of 9: imidazole glycerol-phosphate synthase (EC 4.3.2.10); glutaminase (EC 3.5.1.2). Genes: PARPA_09865.1 scaffold 39137 (A0A0B7NJU3)
  5-[(5-phospho-1-deoxy-D-ribulos-1-ylimino)methylamino]-1-(5-phospho-beta-D-ribosyl)imidazole-4-carboxamide + L-glutamine = D-erythro-1-(imidazol-4-yl)glycerol 3-phosphate + 5-amino-1-(5-phospho-beta-D-ribosyl)imidazole-4-carboxamide + L-glutamate + H(+) [RHEA:24793]
  L-glutamine + H2O = L-glutamate + NH4(+) [RHEA:15889]
Step 6 of 9: imidazoleglycerol-phosphate dehydratase (EC 4.2.1.19). Genes: PARPA_01779.1 scaffold 1479 (A0A0B7MZ00)
  D-erythro-1-(imidazol-4-yl)glycerol 3-phosphate = 3-(imidazol-4-yl)-2-oxopropyl phosphate + H2O [RHEA:11040]
Step 8 of 9: histidinol-phosphatase (EC 3.1.3.15). Genes: PARPA_07946.1 scaffold 31073 (A0A0B7NE50)
  L-histidinol phosphate + H2O = L-histidinol + phosphate [RHEA:14465]

Pathway: L-histidine biosynthesis (amino-acid biosynthesis) in Parasitella parasitica.
